Protein modification > phosphorylation > TKL protein kinase superfamily > protein kinase (LRR-III)
Cucumis sativus L., MapMan bin assignment (PLAZA 5.0)

Identifier: 18.4.1.3
Parent bin: Protein modification > phosphorylation > TKL protein kinase superfamily

Genes assigned to this bin (33):
CsaV3_1G000910, CsaV3_1G004590, CsaV3_1G004950, CsaV3_1G031010, CsaV3_1G037290, CsaV3_1G042130, CsaV3_2G002530, CsaV3_2G031260, CsaV3_2G033860, CsaV3_2G035560, CsaV3_3G018230, CsaV3_3G021010, CsaV3_3G021810, CsaV3_3G033420, CsaV3_3G036700, CsaV3_3G047240, CsaV3_4G004160, CsaV3_4G009350, CsaV3_4G010500, CsaV3_4G027300, CsaV3_4G028770, CsaV3_5G000740, CsaV3_5G002230, CsaV3_5G010600, CsaV3_5G015150,
CsaV3_5G024380, CsaV3_5G028780, CsaV3_5G030390, CsaV3_5G034600, CsaV3_6G013190, CsaV3_6G043430, CsaV3_6G045930, CsaV3_7G025730
